Isopentenyl diphosphate biosynthesis via DXP pathway in Thalassoglobus polymorphus

Class: Isoprenoid biosynthesis. Proteins placed by automatic annotation (unreviewed entries).

Sub-pathway: isopentenyl diphosphate from 1-deoxy-D-xylulose 5-phosphate
Step 1 of 6: 1-deoxy-D-xylulose-5-phosphate reductoisomerase (EC 1.1.1.267). Genes: dxr (Mal48_31110, A0A517QQI2)
  2-C-methyl-D-erythritol 4-phosphate + NADP(+) = 1-deoxy-D-xylulose 5-phosphate + NADPH + H(+) [RHEA:13717]
Step 2 of 6: 2-C-methyl-D-erythritol 4-phosphate cytidylyltransferase (EC 2.7.7.60). Genes: ispD (Mal48_47640, A0A517QV73)
  2-C-methyl-D-erythritol 4-phosphate + CTP + H(+) = 4-CDP-2-C-methyl-D-erythritol + diphosphate [RHEA:13429]
Step 3 of 6: 4-(cytidine 5'-diphospho)-2-C-methyl-D-erythritol kinase (EC 2.7.1.148). Genes: ispE (Mal48_40530, A0A517QT16)
  4-CDP-2-C-methyl-D-erythritol + ATP = 4-CDP-2-C-methyl-D-erythritol 2-phosphate + ADP + H(+) [RHEA:18437]
Step 4 of 6: 2-C-methyl-D-erythritol 2,4-cyclodiphosphate synthase (EC 4.6.1.12). Genes: ispF (Mal48_39870, A0A517QSU7)
  4-CDP-2-C-methyl-D-erythritol 2-phosphate = 2-C-methyl-D-erythritol 2,4-cyclic diphosphate + CMP [RHEA:23864]
Step 5 of 6: (E)-4-hydroxy-3-methylbut-2-enyl-diphosphate synthase (flavodoxin) (EC 1.17.7.3). Genes: ispG (Mal48_08150, A0A517QIV2)
  (2E)-4-hydroxy-3-methylbut-2-enyl diphosphate + oxidized [flavodoxin] + H2O + 2 H(+) = 2-C-methyl-D-erythritol 2,4-cyclic diphosphate + reduced [flavodoxin] [RHEA:43604]
Step 6 of 6: 4-hydroxy-3-methylbut-2-enyl diphosphate reductase (EC 1.17.7.4). Genes: ispH (Mal48_42100, A0A517QTR8)
  dimethylallyl diphosphate + 2 oxidized [2Fe-2S]-[ferredoxin] + H2O = (2E)-4-hydroxy-3-methylbut-2-enyl diphosphate + 2 reduced [2Fe-2S]-[ferredoxin] + 2 H(+) [RHEA:24825]
  isopentenyl diphosphate + 2 oxidized [2Fe-2S]-[ferredoxin] + H2O = (2E)-4-hydroxy-3-methylbut-2-enyl diphosphate + 2 reduced [2Fe-2S]-[ferredoxin] + 2 H(+) [RHEA:24488]
